Pathway: Bacterial secretion system - Prevotella multiformis
KEGG pathway pmuf03070
Organism: Prevotella multiformis (Prokaryotes > Bacteria > Bacteroidota > Prevotella)
The steps and any description are KEGG's general ones. This genome's genes are matched to them by orthology.
Only part of this genome's gene assignments is listed here.
Class: Environmental Information Processing > Membrane transport

Gram-negative bacteria secrete a wide range of proteins whose functions include biogenesis of organelles, such as pilli and flagella, nutrient acquisition, virulence, and efflux of drugs and other toxins. Six distinct secretion systems have been shown to mediate protein export through the inner and outer membranes of Gram-negative bacteria. These pathways are highly conserved throughout the Gram-negative bacterial species. In Gram-positive bacteria, secreted proteins are commonly translocated across the single membrane by the Sec pathway or the two-arginine (Tat) pathway.

Genes
* secA (J4864_07145): preprotein translocase subunit SecA [K03070; EC 7.4.2.8]
* secE (J4864_03885): preprotein translocase subunit SecE [K03073]
* secG (J4864_01175): preprotein translocase subunit SecG [K03075]
* secY (J4864_03695): preprotein translocase subunit SecY [K03076]
* ffh (J4864_01990): signal recognition particle protein [K03106; EC 3.6.5.4]
* ftsY (J4864_02460): fused signal recognition particle receptor [K03110]
* yajC (J4864_09295): preprotein translocase subunit YajC [K03210]
* yidC (J4864_08935): YidC/Oxa1 family membrane protein insertase [K03217]
* secDF (J4864_06045): SecD/SecF fusion protein [K12257]
